One subsystem of Gut microbiome atlas model msp_0302, a genome-scale metabolic model of unclassified Clostridiales 2 (metagenomic species pangenome msp_0302): 5 reactions.
The model file names no subsystems; reactions are grouped by the subsystem or pathway that their identifiers have in BiGG, VMH, KEGG or MetaCyc, so a group may be only a fragment of its pathway.

1. 4-imidazolone-5-propanoate amidohydrolase, EC 3.5.2.7
   H2O + 4-Imidazolone-5-propanoate -> N-Formimino-L-glutamate  (cytosol)

2. L-Histidinol-phosphate phosphohydrolase, EC 3.1.3.15
   H2O + L-histidinol-phosphate -> Phosphate + H+ + L-Histidinol  (cytosol)

3. 5-Amino-2-oxopentanoate:2-oxoglutarate aminotransferase, EC 2.6.1.9
   2-Oxoglutarate + L-histidinol-phosphate <-> L-Glutamate + imidazole acetol-phosphate  (cytosol)

4. Imidazole-glycerol-3-phosphate synthase, EC 2.4.2.-, 4.1.3.-, 4.3.2.10
   L-Glutamine + phosphoribulosylformimino-AICAR-phosphate -> L-Glutamate + H+ + D-erythro-imidazol-glycerol-phosphate + AICAR  (cytosol)

5. D-erythro-1-(Imidazol-4-yl)glycerol 3-phosphate hydro-lyase, EC 4.2.1.19
   D-erythro-imidazol-glycerol-phosphate -> H2O + imidazole acetol-phosphate  (cytosol)

Subsystem: Histidine metabolism